Organism: Lactuca sativa
Source: LettuceCyc enzyme list, placed on PMN pathways by enzyme name (computationally predicted pathway/genome database)

Reaction steps:
1. 2 H+ + (E)-4-coumaroyl-CoA + H2O + 3 malonyl-CoA => 4 coenzyme A + 3 CO2 + p-coumaroyltriacetate (EC 2.3.1)
   no enzyme is linked to this step in the database
2. H+ + (E)-4-coumaroyl-CoA + 2 malonyl-CoA => bis-noryangonin + 3 coenzyme A + 2 CO2 (EC 2.3.1)
   enzyme: bis-noryangonin synthase, encoded by LSAT_1_V5_GN_3_45501, LSAT_1_V5_GN_3_131361
3. 3 H+ + (E)-4-coumaroyl-CoA + 3 malonyl-CoA => trans-resveratrol + 4 coenzyme A + 4 CO2 (EC 2.3.1.95)
   no enzyme is linked to this step in the database
4. p-coumaroyltriacetate => p-coumaroyltriacetic acid lactone + H2O (spontaneous)
   follows step 1

Genes (2): LSAT_1_V5_GN_3_45501, LSAT_1_V5_GN_3_131361

Pathway name: resveratrol biosynthesis

Identifier: PWY-84
Pathway class: Stilbene Biosynthesis; Stilbene Phytoalexin Biosynthesis
Linked pathways: (E)-4-coumaroyl-CoA -> phenylpropanoid biosynthesis
Evidence in the reference record: computational

Summary (from the reference record of this pathway):
General background: Resveratrol (3,5,4'-trihydroxystilbene) is the major polyphenol produced in a restricted number of plant genera with Vitis, Arachis and Pinus as the prime representatives where it is formed as a general response to biotic and abiotic stress. Resveratrol has been recognized as a stilbene-type phytoalexin [PMID 8421520] [PMID 9127691] and represents a parent compound of a family of molecules such as glucosides (e.g. piceid) [PMID 12697026], methylated derivatives (e.g. pterostilbene) and oligomers (α-viniferin, ε-viniferin) [PMID 10552833] with some of them expressing a higher fungicide toxicity than resveratrol itself. The enzyme, stilbene synthase (STS), catalyzing the formation of either resveratrol from p-coumaryl-CoA and/or pinosylvin (pinosylvin metabolism) from cinnamoyl-CoA belongs to the plant specific polyketide synthases and is closely related to the chalcone synthase(s) (CHS) [PMID 2033084] [PMID 8083886]. However, and although both enzymes use the same condensation mechanism up to the tetraketide intermediate the ring closure is different leading to resveratrol via a aldol-type cyclization and decarboxylation (STS) and to naringenin chalcone by means of a Claisen-type cyclization (CHS) [PMID 11432743]. While chalcone synthase is present in most higher plants stilbene synthase has a much more resticted distribution in the plant kingdom. It has been demonstrated that CHS and STS share a high similarity on the DNA and protein level [PMID 2450022] and that the enzyme(s) activity and specificity can be altered by just a few changes on the nucleotide level [PMID 2200709] [PMID 2033084] [PMID 1400374] [PMID 8083886]. Stilbenes have been shown to possess a number of attributes that makes them a desirable compound class for genetic engineering. The introduction of stilbene synthase to plant species devoid of this enzymes leads to the formation of resveratrol [PMID 2103451] and its 3-O-glucosid (piceid) [PMID 8421520], at the same time diminishing the content of the antinutritive sinapate esters in Brassica napus [PMID 16160820] (sinapate ester biosynthesis) or enhancing the tolerance against the grapevine mold Botrytis cinera [PMID 11432907]. The often observed glucosylation of resveratrol has been discussed as protective measure to prevent molecules from enzymic oxidation and therefore extending the half-life of these compounds in the cell [PMID 12697026]. The increase or introduction of resveratrol and its derivatives in plants is highly beneficial for the human diet since stilbenes have been demonstrated to have cardioprotective effects and anticancer properties [PMID 15517885] [PMID 9127691]. About the pathway: Resveratrol is synthesized from p-coumaroyl-CoA and 3 molecules of malonyl-CoA. The enzyme stilbene (or resveratrol) synthase is not very specific and can also accept other CoA esters, aliphatic as well as aromatic ones as primers for poylyketide synthesis including substrates not being present in plants [PMID 12620343] [PMID 11432743]. It is therefore considered as one of the major generators of carbon skeleton diversity in natural products. A common observation for this type of reactions is the occurrence of derailment products such as bis-noryangonin and p-coumaroyltriacetic acid lactone. The formation of bis-noryangonin has been detected in most stilbene synthase catalyzed reactions [PMID 12620343] [PMID 11432743] and has been described as an artificial bye-product of the chalcone/stilbene synthase reaction after the addition of 2 malonyl-CoA [PMID 1155951]. However, the enzyme responsible for the catalysis of bisnoryangonin, i.e. styrylpyrone synthase has been partially purified from Equisetum arvense and demonstrated to be different from chalcone oder stilbene synthase. The enzyme also accepts with lower efficiency caffeoyl-CoA which leads to the formation of hispidin (hispidin) representing another styrylpyrone detected in this more primitive gametophyte. The formation of p-coumaroyltriacetic acid lactone is catalyzed by a novel enzyme distinct from stilbene synthase [PMID 10469148]. The enzyme converts p-coumaryl-CoA and 3 molecules of malonyl-CoA to a novel pyrone, a linear tetraketide which has been elongated but not cyclized, i.e. p-coumaroyltriacetate. The final cyclization to p-coumaryltriacetic acid lactone occurs spontaneously.
